Fatty acid beta-oxidation in Comamonas testosteroni

Class: Lipid metabolism. Proteins placed by automatic annotation (unreviewed entries).

Member: 3-hydroxyacyl-CoA dehydrogenase (EC 1.1.1.35). Genes: DZC30_11375 (A0A373FL99), DZC30_09590 (A0A373FM32), DZC30_06135 (A0A373FNX2), fadB_1 (NCTC10698_01651, A0A8B4S157), fadB_2 (NCTC10698_03332, A0A8B4S3K1), fadB_3 (NCTC10698_04207, A0A8B4S826), NCTC10698_04656 (A0A8B4S9T0)
  a (3S)-3-hydroxyacyl-CoA + NAD(+) = a 3-oxoacyl-CoA + NADH + H(+) [RHEA:22432]
Other members. Genes: DZC30_10110 (A0A373FN03), DZC30_06360 (A0A373FPS0), caiD_3 (NCTC10698_03260, A0A8B4S612), fadJ (NCTC10698_04588, A0A8B4SBD8)
